EMBL GEMs Fortiea contorta PCC 7126: Lysine biosynthesis
Organism: Fortiea contorta PCC 7126
3 reactions and 1 gene.
The model file names no subsystems; reactions are grouped by the subsystem or pathway that their identifiers have in BiGG, VMH, KEGG or MetaCyc, so a group may be only a fragment of its pathway.

1. L-2,3,4,5-tetrahydrodipicolinate N2-acetyltransferase, EC 2.3.1.89
   Acetyl-CoA + H2O + 2,3,4,5-Tetrahydrodipicolinate => CoA + N-Acetyl-L-2-amino-6-oxopimelate  (cytosol)

2. E N-acetyl-L,L-diaminopimelate aminotransferase, EC 2.6.1.-
   L-Glutamate + N-Acetyl-L-2-amino-6-oxopimelate <=> 2-Oxoglutarate + N6-Acetyl-LL-2,6-diaminoheptanedioate  (cytosol)
   Genes: WP_017653855.1

3. N-acetyl-L,L-diaminopimelate deacetylase, EC 3.5.1.47
   H2O + N6-Acetyl-LL-2,6-diaminoheptanedioate <=> LL-2,6-Diaminoheptanedioate + Acetate  (cytosol)